Propanoate metabolism - Alkalicella caledoniensis
KEGG pathway acae00640
Organism: Alkalicella caledoniensis (Prokaryotes > Bacteria > Clostridia > Alkalicella)
The steps and any description are KEGG's general ones. This genome's genes are matched to them by orthology.
Class: Metabolism > Carbohydrate metabolism

## Propanoyl-CoA metabolism, propanoyl-CoA => succinyl-CoA (module M00741, partly present)
Step 1: Propanoyl-CoA => (S)-Methylmalonyl-CoA. Reaction R01859. No gene is listed for this step.
Step 2: (S)-Methylmalonyl-CoA <=> (R)-Methylmalonyl-CoA. (R)-Methylmalonyl-CoA <=> (S)-Methylmalonyl-CoA (R02765, EC 5.1.99.1). Catalysed by methylmalonyl-CoA/ethylmalonyl-CoA epimerase: mce (HYG86_03545).
Step 3: (R)-Methylmalonyl-CoA <=> Succinyl-CoA (R00833, EC 5.4.99.2). Catalysed by methylmalonyl-CoA mutase, N-terminal domain: HYG86_03560; methylmalonyl-CoA mutase, C-terminal domain: HYG86_03555.

## Further reactions
  Propanoyl-CoA <=> Propenoyl-CoA. Electron-transferring flavoprotein + Propanoyl-CoA <=> Reduced electron-transferring flavoprotein + Propenoyl-CoA (R04432, EC 1.3.8.1). Catalysed by butyryl-CoA dehydrogenase: HYG86_03470.
  Propanoyl phosphate <=> Propanoyl-CoA. Propanoyl-CoA + Orthophosphate <=> Propanoyl phosphate + CoA (R00921, EC 2.3.1.8). Catalysed by putative phosphotransacetylase: HYG86_04045, HYG86_17885.
  2-Oxobutanoate <=> Propanoyl-CoA. 2-Oxobutanoate + CoA <=> Propanoyl-CoA + Formate (R06987, EC 2.3.1.54). Catalysed by formate C-acetyltransferase: pflB (HYG86_15230).
  Enzyme N6-(dihydrolipoyl)lysine => Enzyme N6-(lipoyl)lysine. Enzyme N6-(dihydrolipoyl)lysine + NAD+ <=> Enzyme N6-(lipoyl)lysine + NADH + H+ (R07618, EC 1.8.1.4). Catalysed by dihydrolipoyl dehydrogenase: lpdA (HYG86_15855).
  Propanoate <=> Propanoyl phosphate. ATP + Propanoate <=> ADP + Propanoyl phosphate (R01353, EC 2.7.2.1). Catalysed by acetate kinase: HYG86_17125.
  Acetyl-CoA => Malonyl-CoA. ATP + Acetyl-CoA + HCO3- <=> ADP + Orthophosphate + Malonyl-CoA (R00742, EC 6.4.1.2). Catalysed by acetyl-CoA carboxylase, biotin carboxylase subunit: accC (HYG86_13220); acetyl-CoA carboxylase carboxyl transferase subunit alpha: HYG86_13230; acetyl-CoA carboxylase carboxyl transferase subunit beta: HYG86_13225; acetyl-CoA carboxylase biotin carboxyl carrier protein: accB (HYG86_13215).
  Glycerone phosphate => Methylglyoxal. Glycerone phosphate <=> Methylglyoxal + Orthophosphate (R01016, EC 4.2.3.3). Catalysed by methylglyoxal synthase: mgsA (HYG86_17300).
  (S)-Lactaldehyde <=> Methylglyoxal. (S)-Lactaldehyde + NADP+ <=> Methylglyoxal + NADPH + H+ (R02260, EC 1.1.1.283). Catalysed by methylglyoxal/glyoxal reductase: HYG86_15145.
  Propane-1,2-diol => Propanal. Propane-1,2-diol <=> Propanal + H2O (R02376, EC 4.2.1.28). Catalysed by propanediol dehydratase large subunit: HYG86_04080; propanediol dehydratase medium subunit: HYG86_04075; propanediol dehydratase small subunit: HYG86_04070.
  Propanal => Propanoyl-CoA. Propanal + NAD+ + CoA <=> Propanoyl-CoA + NADH + H+ (R09097, EC 1.2.1.87). Catalysed by propionaldehyde dehydrogenase: HYG86_04020.
